Organism: Aurantiacibacter luteus. Proteins placed by automatic annotation (unreviewed entries).

Sub-pathway: N(2)-acetyl-L-ornithine from L-glutamate
Step 1 of 4: amino-acid N-acetyltransferase (EC 2.3.1.1); glutamate N-acetyltransferase (EC 2.3.1.35). Genes: argJ (AAW00_02770, A0A0G9MXF4)
  L-glutamate + acetyl-CoA = N-acetyl-L-glutamate + CoA + H(+) [RHEA:24292]
  N(2)-acetyl-L-ornithine + L-glutamate = N-acetyl-L-glutamate + L-ornithine [RHEA:15349]
Step 2 of 4: acetylglutamate kinase (EC 2.7.2.8). Genes: argB (AAW00_07530, A0A0G9MU99)
  N-acetyl-L-glutamate + ATP = N-acetyl-L-glutamyl 5-phosphate + ADP [RHEA:14629]
Step 3 of 4: N-acetyl-gamma-glutamyl-phosphate reductase (EC 1.2.1.38). Genes: argC (AAW00_12055, A0A0G9MX10)
  N-acetyl-L-glutamate 5-semialdehyde + phosphate + NADP(+) = N-acetyl-L-glutamyl 5-phosphate + NADPH + H(+) [RHEA:21588]
Step 4 of 4: acetylornithine transaminase (EC 2.6.1.11). Genes: argD (AAW00_09515, A0A0G9MUR8)
  N(2)-acetyl-L-ornithine + 2-oxoglutarate = N-acetyl-L-glutamate 5-semialdehyde + L-glutamate [RHEA:18049]

Sub-pathway: carbamoyl phosphate from bicarbonate
Step 1 of 1: carbamoyl-phosphate synthase (glutamine-hydrolyzing) (EC 6.3.5.5). Genes: carA (AAW00_04075, A0A0G9MXT4)
  hydrogencarbonate + L-glutamine + 2 ATP + H2O = carbamoyl phosphate + L-glutamate + 2 ADP + phosphate + 2 H(+) [RHEA:18633]
  L-glutamine + H2O = L-glutamate + NH4(+) [RHEA:15889]
Step 1 of 1: carbamoyl-phosphate synthase (glutamine-hydrolyzing) (EC 6.3.5.5); carbamoyl-phosphate synthase (ammonia) (EC 6.3.4.16). Genes: carB (AAW00_04065, A0A0G9MXZ2)
  hydrogencarbonate + L-glutamine + 2 ATP + H2O = carbamoyl phosphate + L-glutamate + 2 ADP + phosphate + 2 H(+) [RHEA:18633]
  hydrogencarbonate + NH4(+) + 2 ATP = carbamoyl phosphate + 2 ADP + phosphate + 2 H(+) [RHEA:18029]

Sub-pathway: L-arginine from L-ornithine and carbamoyl phosphate
Step 2 of 3: argininosuccinate synthase (EC 6.3.4.5). Genes: argG (AAW00_05570, A0A0G9MYH7)
  L-citrulline + L-aspartate + ATP = 2-(N(omega)-L-arginino)succinate + AMP + diphosphate + H(+) [RHEA:10932]
Step 3 of 3: argininosuccinate lyase (EC 4.3.2.1). Genes: argH (AAW00_00470, A0A0G9N0E5)
  2-(N(omega)-L-arginino)succinate = fumarate + L-arginine [RHEA:24020]

Pathway: L-arginine biosynthesis (amino-acid biosynthesis) in Aurantiacibacter luteus.
